Organism: Zhongshania aliphaticivorans. Proteins placed by automatic annotation (unreviewed entries).

Member. Genes: entD (IHBHHGIJ_01648, A0A5S9NGR1), npt (IHBHHGIJ_03178, A0A5S9QJU7)
  apo-[peptidyl-carrier protein] + CoA = holo-[peptidyl-carrier protein] + adenosine 3',5'-bisphosphate + H(+) [RHEA:46228]
  apo-[aryl-carrier protein] + CoA = holo-[aryl-carrier protein] + adenosine 3',5'-bisphosphate + H(+) [RHEA:48404]

Pathway: enterobactin biosynthesis (siderophore biosynthesis) in Zhongshania aliphaticivorans.
